Clusters of the STRING functional association network
Organism: Daphnia magna

Regulation of APC/C activators between G1/S and early anaphase, and Cyclin-dependent protein kinase holoenzyme complex: APZ42_019904, APZ42_017813, APZ42_030313, APZ42_023819, APZ42_032406, APZ42_030995, APZ42_033296, EOG090X0DZY, APZ42_015851, APZ42_029240, APZ42_019766, APZ42_022261, APZ42_027740, EOG090X0C57, APZ42_020497, APZ42_012799, APZ42_030556, APZ42_020411, APZ42_023451, APZ42_026387, APZ42_023265, APZ42_021587, APZ42_031703, APZ42_024118, APZ42_011351, APZ42_034302, APZ42_017969, APZ42_018742, APZ42_029156, APZ42_015900, APZ42_014841, APZ42_014888, APZ42_015256, APZ42_014603, APZ42_012972, APZ42_012850, APZ42_012151, APZ42_011837, APZ42_005107, APZ42_001885, APZ42_001489, APZ42_034398, APZ42_033997, APZ42_031850, APZ42_028029, APZ42_027098, APZ42_022933, APZ42_022980, APZ42_022408, APZ42_021409, APZ42_020940, APZ42_019858, APZ42_018753, APZ42_016769, APZ42_017012, APZ42_016586, APZ42_016219
Regulation of APC/C activators between G1/S and early anaphase, and Chromosome passenger complex: APZ42_019904, APZ42_017813, APZ42_030313, APZ42_032406, APZ42_030995, APZ42_033296, EOG090X0DZY, APZ42_029240, APZ42_022261, APZ42_027740, EOG090X0C57, APZ42_020497, APZ42_012799, APZ42_030556, APZ42_020411, APZ42_023451, APZ42_026387, APZ42_023265, APZ42_021587, APZ42_031703, APZ42_024118, APZ42_011351, APZ42_018742, APZ42_014888, APZ42_012972, APZ42_012850, APZ42_012151, APZ42_005107, APZ42_001489, APZ42_031850, APZ42_028029, APZ42_022933, APZ42_022980, APZ42_022408, APZ42_020940, APZ42_019858, APZ42_017012
Inactivation of APC/C via direct inhibition of the APC/C complex: APZ42_030313, APZ42_032406, APZ42_033296, EOG090X0DZY, APZ42_029240, APZ42_022261, APZ42_027740, EOG090X0C57, APZ42_012799, APZ42_020411, APZ42_021587, APZ42_031703, APZ42_011351, APZ42_014888, APZ42_012972, APZ42_012850, APZ42_028029, APZ42_022933, APZ42_022980, APZ42_017012
Anaphase-promoting complex-dependent catabolic process: APZ42_030313, APZ42_033296, EOG090X0DZY, APZ42_029240, APZ42_022261, APZ42_012799, APZ42_020411, APZ42_021587, APZ42_011351, APZ42_014888, APZ42_012850, APZ42_017012
Anaphase-promoting complex: APZ42_033296, APZ42_029240, APZ42_022261, APZ42_012799, APZ42_021587, APZ42_011351, APZ42_014888
Spindle checkpoint signaling: APZ42_027740, EOG090X0C57, APZ42_012972, APZ42_022933, APZ42_022980
Mixed, incl. Chromosome passenger complex, and POLO box domain: APZ42_019904, APZ42_017813, APZ42_030995, APZ42_020497, APZ42_030556, APZ42_023451, APZ42_026387, APZ42_023265, APZ42_024118, APZ42_012151, APZ42_001489, APZ42_031850, APZ42_022408, APZ42_020940, APZ42_019858
Mitotic spindle midzone, and Cyclin A/B-like: APZ42_019904, APZ42_017813, APZ42_030995, APZ42_030556, APZ42_024118, APZ42_012151, APZ42_001489, APZ42_022408, APZ42_020940, APZ42_019858
Cyclin A/B-like, and First polo-box domain: APZ42_019904, APZ42_017813, APZ42_030556, APZ42_012151, APZ42_019858
Chromosome passenger complex, and Oocyte fate commitment: APZ42_030995, APZ42_024118, APZ42_001489, APZ42_022408, APZ42_020940
Mixed, incl. Cyclin-dependent protein kinase holoenzyme complex, and Cyclin binding: APZ42_023819, APZ42_019766, APZ42_034302, APZ42_017969, APZ42_029156, APZ42_015900, APZ42_014841, APZ42_015256, APZ42_014603, APZ42_011837, APZ42_001885, APZ42_034398, APZ42_033997, APZ42_027098, APZ42_021409, APZ42_018753, APZ42_016769, APZ42_016586, APZ42_016219
Cyclin-dependent protein kinase holoenzyme complex, and Cyclin binding: APZ42_023819, APZ42_019766, APZ42_017969, APZ42_015900, APZ42_014841, APZ42_034398, APZ42_033997, APZ42_027098, APZ42_018753, APZ42_016769, APZ42_016586, APZ42_016219
Mixed, incl. Cyclin binding, and Midbody abscission: APZ42_023819, APZ42_019766, APZ42_017969, APZ42_015900, APZ42_033997, APZ42_027098, APZ42_016769
Cyclin, and FR47-like: APZ42_014841, APZ42_034398, APZ42_018753, APZ42_016586, APZ42_016219
Polo-like kinase mediated events, and Regulation of transcription involved in G1/S transition of mitotic cell cycle: APZ42_034302, APZ42_015256, APZ42_014603, APZ42_001885, APZ42_021409
Transposase, Helix-turn-helix domain, and Ly6/PLAUR domain-containing protein 6-like: APZ42_021413, APZ42_005194, APZ42_008650, APZ42_000601, APZ42_028927
Mixed, incl. Kinocilium, and Second polo-box domain: APZ42_012133, APZ42_020968, APZ42_014078, APZ42_020222, APZ42_020162, APZ42_002787, APZ42_023868
Mixed, incl. Ubiquitin-conjugating enzyme E2, and Formation of Incision Complex in GG-NER: APZ42_022286, APZ42_000772, APZ42_016060, APZ42_013309, EOG090X0AJZ, APZ42_027335, APZ42_030745, APZ42_020468, APZ42_015787, APZ42_033086, APZ42_026730, APZ42_014672, EOG090X0GXS, APZ42_020458, APZ42_030968, APZ42_015313, APZ42_029349, APZ42_011039, EOG090X0AE1, APZ42_023438, APZ42_029561, APZ42_020415, APZ42_003044, APZ42_002198, APZ42_001862, APZ42_018555, APZ42_017723, APZ42_005840, APZ42_001774, APZ42_029428, APZ42_028233, APZ42_026684, APZ42_015736, APZ42_015834, APZ42_014846, APZ42_015472, APZ42_013600, EOG090X0I8J, APZ42_012300, APZ42_000372, APZ42_033595, APZ42_032565, APZ42_031762, APZ42_025663, APZ42_022927, APZ42_021729, APZ42_019261, APZ42_018477, APZ42_018202, APZ42_017851, APZ42_016755
Mixed, incl. Ubiquitin-conjugating enzyme E2, and Protein tag: APZ42_000772, APZ42_016060, APZ42_013309, EOG090X0AJZ, APZ42_030745, APZ42_020468, APZ42_015787, APZ42_033086, APZ42_026730, APZ42_014672, APZ42_020458, APZ42_030968, APZ42_015313, APZ42_011039, EOG090X0AE1, APZ42_023438, APZ42_029561, APZ42_003044, APZ42_001862, APZ42_018555, APZ42_017723, APZ42_005840, APZ42_029428, APZ42_028233, APZ42_015736, APZ42_015834, APZ42_014846, APZ42_015472, APZ42_013600, EOG090X0I8J, APZ42_033595, APZ42_032565, APZ42_031762, APZ42_025663, APZ42_022927, APZ42_021729, APZ42_019261, APZ42_018477, APZ42_018202, APZ42_017851, APZ42_016755
Mixed, incl. Ubiquitin-conjugating enzyme E2, and Protein tag: APZ42_000772, APZ42_016060, EOG090X0AJZ, APZ42_030745, APZ42_020468, APZ42_015787, APZ42_033086, APZ42_026730, APZ42_014672, APZ42_020458, APZ42_030968, APZ42_015313, APZ42_011039, EOG090X0AE1, APZ42_023438, APZ42_029561, APZ42_003044, APZ42_001862, APZ42_005840, APZ42_029428, APZ42_015834, APZ42_014846, APZ42_015472, EOG090X0I8J, APZ42_033595, APZ42_032565, APZ42_031762, APZ42_025663, APZ42_022927, APZ42_021729, APZ42_019261, APZ42_018202, APZ42_017851, APZ42_016755
Ubiquitin-conjugating enzyme E2, and Autodegradation of the E3 ubiquitin ligase COP1: APZ42_000772, APZ42_016060, EOG090X0AJZ, APZ42_030745, APZ42_015787, APZ42_014672, APZ42_020458, APZ42_030968, APZ42_015313, EOG090X0AE1, APZ42_023438, APZ42_005840, APZ42_015834, APZ42_014846, EOG090X0I8J, APZ42_033595, APZ42_032565, APZ42_022927, APZ42_021729, APZ42_018202, APZ42_017851
Ubiquitin-conjugating enzyme E2, and Autodegradation of the E3 ubiquitin ligase COP1: APZ42_000772, APZ42_016060, EOG090X0AJZ, APZ42_030745, APZ42_015787, APZ42_020458, APZ42_030968, APZ42_023438, APZ42_005840, APZ42_015834, APZ42_014846, EOG090X0I8J, APZ42_033595, APZ42_032565, APZ42_022927, APZ42_021729
Ubiquitin-conjugating enzyme E2, and Autodegradation of the E3 ubiquitin ligase COP1: EOG090X0AJZ, APZ42_015787, APZ42_020458, APZ42_030968, APZ42_023438, APZ42_005840, APZ42_014846, EOG090X0I8J, APZ42_033595, APZ42_022927, APZ42_021729
IRAK1 recruits IKK complex, and Ubiquitin activating enzyme activity: APZ42_023438, APZ42_005840, EOG090X0I8J, APZ42_033595, APZ42_022927, APZ42_021729
Ubiquitin conjugating enzyme activity: APZ42_000772, APZ42_016060, APZ42_030745, APZ42_015834, APZ42_032565
Mixed, incl. Ubiquitin activating enzyme binding, and Rad60/SUMO-like domain: APZ42_020468, APZ42_033086, APZ42_026730, APZ42_011039, APZ42_029561, APZ42_029428, APZ42_031762, APZ42_025663, APZ42_019261, APZ42_016755
Mixed, incl. Annulate lamellae, and Late endosome to Golgi transport: APZ42_020468, APZ42_026730, APZ42_011039, APZ42_031762, APZ42_019261
HULC complex, and Recognition and association of DNA glycosylase with site containing an affected purine: APZ42_027335, APZ42_020415, APZ42_001774, APZ42_026684, APZ42_012300
Proteasome complex, and Ubiquitin homologues: EOG090X09LQ, APZ42_027416, APZ42_027035, APZ42_033484, APZ42_017923, APZ42_011298, APZ42_031208, APZ42_025544, APZ42_011386, APZ42_018234, APZ42_016295, APZ42_031728, APZ42_021386, APZ42_028069, EOG090X0J8E, APZ42_020996, EOG090X0CE5, APZ42_021635, APZ42_025595, APZ42_034381, EOG090X05V9, APZ42_028388, APZ42_026380, APZ42_020152, APZ42_031545, APZ42_011757, APZ42_012861, APZ42_022784, APZ42_019436, APZ42_024450, EOG090X0A33, APZ42_017932, APZ42_007842, APZ42_029056, APZ42_015794, APZ42_015270, APZ42_015341, APZ42_014756, APZ42_013012, APZ42_012142, APZ42_012136, APZ42_010849, APZ42_004212, APZ42_034375, APZ42_034297, APZ42_032694, APZ42_032247, APZ42_030508, APZ42_029320, APZ42_029252, APZ42_028630, EOG090X08NC, APZ42_027865, APZ42_026295, APZ42_019914, EOG090X04UV, APZ42_017595, APZ42_016403
Proteasome complex, and Ubiquitin homologues: EOG090X09LQ, APZ42_027416, APZ42_027035, APZ42_033484, APZ42_017923, APZ42_011298, APZ42_031208, APZ42_025544, APZ42_016295, APZ42_031728, APZ42_021386, APZ42_028069, EOG090X0J8E, APZ42_020996, EOG090X0CE5, APZ42_021635, APZ42_025595, APZ42_034381, EOG090X05V9, APZ42_028388, APZ42_026380, APZ42_020152, APZ42_031545, APZ42_011757, APZ42_022784, APZ42_019436, APZ42_024450, EOG090X0A33, APZ42_017932, APZ42_029056, APZ42_015270, APZ42_015341, APZ42_014756, APZ42_013012, APZ42_012142, APZ42_012136, APZ42_010849, APZ42_004212, APZ42_034375, APZ42_034297, APZ42_032694, APZ42_032247, APZ42_030508, APZ42_029320, APZ42_029252, APZ42_028630, EOG090X08NC, APZ42_027865, APZ42_026295, APZ42_019914, EOG090X04UV, APZ42_017595, APZ42_016403
Proteasome complex: EOG090X09LQ, APZ42_027416, APZ42_027035, APZ42_033484, APZ42_017923, APZ42_011298, APZ42_031208, APZ42_025544, APZ42_016295, APZ42_031728, APZ42_021386, APZ42_028069, APZ42_020996, EOG090X0CE5, APZ42_021635, APZ42_025595, APZ42_034381, EOG090X05V9, APZ42_028388, APZ42_026380, APZ42_020152, APZ42_031545, APZ42_022784, APZ42_019436, APZ42_024450, EOG090X0A33, APZ42_017932, APZ42_029056, APZ42_015270, APZ42_015341, APZ42_014756, APZ42_013012, APZ42_012142, APZ42_012136, APZ42_004212, APZ42_034375, APZ42_034297, APZ42_032694, APZ42_032247, APZ42_030508, APZ42_029320, APZ42_029252, APZ42_028630, EOG090X08NC, APZ42_027865, APZ42_026295, EOG090X04UV, APZ42_017595
Proteasome complex: EOG090X09LQ, APZ42_027416, APZ42_033484, APZ42_017923, APZ42_011298, APZ42_025544, APZ42_016295, APZ42_031728, APZ42_021386, APZ42_028069, APZ42_020996, EOG090X0CE5, APZ42_021635, APZ42_025595, APZ42_034381, EOG090X05V9, APZ42_028388, APZ42_026380, APZ42_020152, APZ42_031545, APZ42_022784, APZ42_019436, APZ42_024450, APZ42_017932, APZ42_029056, APZ42_015270, APZ42_015341, APZ42_014756, APZ42_013012, APZ42_004212, APZ42_034375, APZ42_034297, APZ42_032694, APZ42_032247, APZ42_030508, APZ42_029320, APZ42_029252, APZ42_028630, EOG090X08NC, APZ42_027865, EOG090X04UV, APZ42_017595
Proteasome complex: EOG090X09LQ, APZ42_027416, APZ42_033484, APZ42_017923, APZ42_011298, APZ42_016295, APZ42_031728, APZ42_021386, APZ42_028069, APZ42_020996, EOG090X0CE5, APZ42_021635, APZ42_025595, APZ42_034381, EOG090X05V9, APZ42_028388, APZ42_026380, APZ42_020152, APZ42_031545, APZ42_022784, APZ42_019436, APZ42_024450, APZ42_015270, APZ42_015341, APZ42_014756, APZ42_013012, APZ42_004212, APZ42_034375, APZ42_034297, APZ42_032247, APZ42_030508, APZ42_029320, APZ42_028630, EOG090X08NC, EOG090X04UV, APZ42_017595
Proteasome complex: EOG090X09LQ, APZ42_027416, APZ42_033484, APZ42_017923, APZ42_011298, APZ42_016295, APZ42_031728, APZ42_021386, APZ42_028069, EOG090X0CE5, APZ42_021635, APZ42_025595, APZ42_034381, EOG090X05V9, APZ42_028388, APZ42_026380, APZ42_020152, APZ42_031545, APZ42_022784, APZ42_019436, APZ42_024450, APZ42_015341, APZ42_014756, APZ42_013012, APZ42_004212, APZ42_034375, APZ42_029320, APZ42_028630, EOG090X08NC, EOG090X04UV, APZ42_017595
Proteasome subunit: EOG090X09LQ, APZ42_033484, APZ42_016295, APZ42_021386, EOG090X0CE5, APZ42_021635, APZ42_025595, APZ42_034381, APZ42_026380, APZ42_022784, APZ42_019436, APZ42_015341, APZ42_013012, APZ42_029320, APZ42_028630, EOG090X08NC
Proteasome subunit: APZ42_016295, APZ42_021386, APZ42_021635, APZ42_025595, APZ42_026380, APZ42_022784, APZ42_013012, APZ42_029320, APZ42_028630
Mixed, incl. Proteasome beta-type subunit, conserved site, and CSN8/PSMD8/EIF3K: EOG090X09LQ, APZ42_033484, EOG090X0CE5, APZ42_034381, APZ42_019436, APZ42_015341, EOG090X08NC
Proteasome regulatory particle: APZ42_027416, APZ42_017923, APZ42_011298, APZ42_031728, APZ42_028069, EOG090X05V9, APZ42_028388, APZ42_020152, APZ42_031545, APZ42_024450, APZ42_014756, APZ42_004212, APZ42_034375, EOG090X04UV, APZ42_017595
Proteasome regulatory particle: APZ42_027416, APZ42_011298, APZ42_024450, APZ42_014756, APZ42_004212, APZ42_034375, EOG090X04UV, APZ42_017595
Mixed, incl. Proteasome regulatory particle, lid subcomplex, and Proteasome storage granule: APZ42_017923, APZ42_031728, APZ42_028069, EOG090X05V9, APZ42_028388, APZ42_020152, APZ42_031545
